# RNA biosynthesis > organelle machinery > RNA polymerase activities > plastid-encoded RNA polymerase (PEP) complex > essential co-factor components > component PAP7/TAC14

Organism: Punica granatum
Source: MapMan bin assignment (PLAZA 5.0)

Genes assigned to this bin (1):
- PGR004G1814

Identifier: 15.6.1.2.2.7
Parent bin: RNA biosynthesis > organelle machinery > RNA polymerase activities > plastid-encoded RNA polymerase (PEP) complex > essential co-factor components
